MapMan bin: Nutrient uptake > metal homeostasis > reduction-based strategy uptake > iron/zinc/manganese/cobalt cation uptake transporter (IRT)
Species: Schrenkiella parvula
Database: MapMan bin assignment (PLAZA 5.0)
Identifier: 25.4.1.2
Parent bin: Nutrient uptake > metal homeostasis > reduction-based strategy uptake

Genes assigned to this bin (4):
Sp7g18280, Sp7g18250, Sp2g09890, Sp2g09910
